Organism: Phocaeicola salanitronis DSM 18170, genome GCF_000190575.1 (Bacteroidota); 18 of 23 orthologous groups of one pathway present.

- AroGA, 3-deoxy-D-arabino-heptulosonate 7-phosphate (DAHP) synthase (COG2876; EC 2.5.1.54): BACSA_RS14650 (WP_013618810.1, 355 aa)
  D-erythrose 4-phosphate + phosphoenolpyruvate + H2O = 7-phospho-2-dehydro-3-deoxy-D-arabino-heptonate + phosphate
- AroB, 3-dehydroquinate synthetase (COG0337; EC 4.2.3.4): BACSA_RS09030 (WP_013617802.1, 353 aa)
  7-phospho-2-dehydro-3-deoxy-D-arabino-heptonate = 3-dehydroquinate + phosphate
- AroQ, 3-dehydroquinate dehydratase (COG0757; EC 4.2.1.10): BACSA_RS12305 (WP_013618415.1, 140 aa)
  3-dehydroquinate = 3-dehydroshikimate + H2O
- AroE, Shikimate 5-dehydrogenase (COG0169; EC 1.1.1.25): BACSA_RS00735 (WP_013616216.1, 247 aa)
  shikimate + NADP(+) = 3-dehydroshikimate + NADPH + H(+)
- AroK, Shikimate kinase (COG0703; EC 2.7.1.71): BACSA_RS15270 (WP_041584457.1, 176 aa)
  shikimate + ATP = 3-phosphoshikimate + ADP + H(+)
- AroA, 5-enolpyruvylshikimate-3-phosphate synthase (COG0128; EC 2.5.1.19): BACSA_RS16975 (WP_041584489.1, 411 aa)
  3-phosphoshikimate + phosphoenolpyruvate = 5-O-(1-carboxyvinyl)-3-phosphoshikimate + phosphate
- AroC, Chorismate synthase (COG0082; EC 4.2.3.5): BACSA_RS00715 (WP_013616212.1, 358 aa)
  5-O-(1-carboxyvinyl)-3-phosphoshikimate = chorismate + phosphate
- PheA, Chorismate mutase (COG1605; EC 5.4.99.5): BACSA_RS14650 (WP_013618810.1, 355 aa)
  chorismate = prephenate
- PheA2, Prephenate dehydratase (COG0077; EC 4.2.1.51): BACSA_RS14660 (WP_013618812.1, 280 aa)
  prephenate + H(+) = 3-phenylpyruvate + CO2 + H2O
- TyrA, Prephenate dehydrogenase (COG0287; EC 1.3.1.12): BACSA_RS14645 (WP_013618809.1, 257 aa)
  prephenate + NAD(+) = 3-(4-hydroxyphenyl)pyruvate + CO2 + NADH
- TrpE, Anthranilate/para-aminobenzoate synthases component I (COG0147): BACSA_RS14885 (WP_013618858.1, 465 aa)
- PabA, Anthranilate/para-aminobenzoate synthase component II (glutamine amidotransferase) (COG0512): BACSA_RS14880 (WP_013618857.1, 187 aa)
- TrpD, Anthranilate phosphoribosyltransferase glycosyltransferase domain (COG0547; EC 2.4.2.18): BACSA_RS14875 (WP_013618856.1, 331 aa)
  N-(5-phospho-beta-D-ribosyl)anthranilate + diphosphate = 5-phospho-alpha-D-ribose 1-diphosphate + anthranilate
- TrpF, Phosphoribosylanthranilate isomerase (COG0135; EC 5.3.1.24): BACSA_RS14865 (WP_013618854.1, 212 aa)
  N-(5-phospho-beta-D-ribosyl)anthranilate = 1-(2-carboxyphenylamino)-1-deoxy-D-ribulose 5-phosphate
- TrpC, Indole-3-glycerol phosphate synthase (COG0134; EC 4.1.1.48): BACSA_RS14870 (WP_013618855.1, 267 aa)
  1-(2-carboxyphenylamino)-1-deoxy-D-ribulose 5-phosphate + H(+) = (1S,2R)-1-C-(indol-3-yl)glycerol 3-phosphate + CO2 + H2O
- TrpA, Tryptophan synthase alpha chain (COG0159; EC 4.2.1.20): BACSA_RS14860 (WP_013618853.1, 260 aa)
  (1S,2R)-1-C-(indol-3-yl)glycerol 3-phosphate + L-serine = D-glyceraldehyde 3-phosphate + L-tryptophan + H2O
- TrpB, Tryptophan synthase beta chain (COG0133; EC 4.2.1.20): BACSA_RS14890 (WP_013618859.1, 397 aa)
  (1S,2R)-1-C-(indol-3-yl)glycerol 3-phosphate + L-serine = D-glyceraldehyde 3-phosphate + L-tryptophan + H2O
- TrpB2, Predicted alternative tryptophan synthase beta-subunit (paralog of TrpB) (COG1350; EC 4.2.1.20): BACSA_RS00150 (WP_013616104.1, 456 aa)
  (1S,2R)-1-C-(indol-3-yl)glycerol 3-phosphate + L-serine = D-glyceraldehyde 3-phosphate + L-tryptophan + H2O
Not found in this genome: AroG1 (COG0722), AroG2 (COG3200), AroD (COG0710), AroK2 (COG1685), AroH (COG4401)

Pathway or system: Aromatic amino acid biosynthesis.
